A KEGG organism pathway
Organism: Ligilactobacillus murinus (Prokaryotes > Bacteria > Bacilli > Ligilactobacillus)
The steps and any description are KEGG's general ones. This genome's genes are matched to them by orthology.
Only part of this genome's gene assignments is listed here.

Reactions
3-Ketoglutaryl-[acp] methyl ester => 3-Hydroxyglutaryl-[acp] methyl ester. 3-Ketoglutaryl-[acp] methyl ester + NADPH + H+ <=> 3-Hydroxyglutaryl-[acp] methyl ester + NADP+ (R10116, EC 1.1.1.100). Catalysed by 3-oxoacyl-[acyl-carrier protein] reductase: CPS94_02055, CPS94_09795.
3-Hydroxyglutaryl-[acp] methyl ester => Enoylglutaryl-[acp] methyl ester. 3-Hydroxyglutaryl-[acp] methyl ester <=> Enoylglutaryl-[acp] methyl ester + H2O (R10117, EC 4.2.1.59). Catalysed by 3-hydroxyacyl-[acyl-carrier-protein] dehydratase: CPS94_05560, CPS94_05580.
3-Ketopimeloyl-[acp] methyl ester => 3-Hydroxypimeloyl-[acp] methyl ester. 3-Ketopimeloyl-[acp] methyl ester + NADPH + H+ <=> 3-Hydroxypimeloyl-[acp] methyl ester + NADP+ (R10120, EC 1.1.1.100). Catalysed by 3-oxoacyl-[acyl-carrier protein] reductase: CPS94_02055, CPS94_09795.
3-Hydroxypimeloyl-[acp] methyl ester => Enoylpimeloyl-[acp] methyl ester. 3-Hydroxypimeloyl-[acp] methyl ester <=> Enoylpimeloyl-[acp] methyl ester + H2O (R10121, EC 4.2.1.59). Catalysed by 3-hydroxyacyl-[acyl-carrier-protein] dehydratase: CPS94_05560, CPS94_05580.
Biotin => Biotinyl-5'-AMP. ATP + Biotin <=> Diphosphate + Biotinyl-5'-AMP (R01074, EC 6.3.4.15). Catalysed by BirA family transcriptional regulator, biotin operon repressor / biotin---[acetyl-CoA-carboxylase] ligase: CPS94_00825.
Biotinyl-5'-AMP => Holo-[carboxylase]. Biotinyl-5'-AMP + Apo-[carboxylase] <=> AMP + Holo-[carboxylase] (R05145, EC 6.3.4.15). Catalysed by BirA family transcriptional regulator, biotin operon repressor / biotin---[acetyl-CoA-carboxylase] ligase: CPS94_00825.

Name of this pathway: Biotin metabolism - Ligilactobacillus murinus
KEGG pathway lmur00780
Class: Metabolism > Metabolism of cofactors and vitamins

Biotin (vitamin H or vitamin B7) is the essential cofactor of biotin-dependent carboxylases, such as pyruvate carboxylase and acetyl-CoA carboxylase. Mammals cannot synthesize biotin, while in bacteria, fungi, and plants it is synthesized from pimelate thioester through different pathways. In E. coli and many organisms, pimelate thioester is derived from malonyl-ACP. The pathway starts with the methylation to malonyl-ACP methyl ester, followed by the fatty acid chain elongation cycle to form pimeloyl-ACP methyl ester, which is then demethylated to form pimeloyl-ACP. Pimeloyl-ACP is converted to biotin through the final four steps in the biotin bicyclic ring assembly, which are conserved among biotin-producing organisms. In B. subtilis, biotin is derived from pimeloyl-ACP formed by oxidative cleavage of long-chain acyl-ACPs. Some bacteria synthesize biotin from pimeloyl-CoA derived from pimelate. Biotin is covalently attached to biotin-dependent carboxylase by biotin protein ligase, also known as holocarboxylase synthase in mammals, to form an active holocarboxylase. After degradation of the biotinylated carboxylase into biocytin, it is further degraded by biotinidase to release free biotin, which is recycled in holocarboxylase synthesis. Biotin is catabolized by beta-oxidation of the valeric acid side chain or oxidation of sulfur in the heterocyclic ring.
